MapMan bin: Amino acid metabolism > biosynthesis > shikimate family > tryptophan > anthranilate phosphoribosyltransferase
Species: Oryza brachyantha
Database: MapMan bin assignment (PLAZA 5.0)
Identifier: 4.1.5.3.2
Parent bin: Amino acid metabolism > biosynthesis > shikimate family > tryptophan

Genes assigned to this bin (1):
- OB03G12010
